Organism: Erythrobacter neustonensis. Proteins placed by automatic annotation (unreviewed entries).

Sub-pathway: UDP from UMP (UMPK route)
Step 1 of 1: UMP kinase (EC 2.7.4.22). Genes: pyrH (A9D12_10525, A0A192D5Z4)
  UMP + ATP = UDP + ADP [RHEA:24400]

Sub-pathway: CTP from UDP
Step 2 of 2: CTP synthase (glutamine hydrolyzing) (EC 6.3.4.2). Genes: pyrG (A9D12_12485, A0A192D6X6)
  UTP + L-glutamine + ATP + H2O = CTP + L-glutamate + ADP + phosphate + 2 H(+) [RHEA:26426]
  L-glutamine + H2O = L-glutamate + NH4(+) [RHEA:15889]
  UTP + NH4(+) + ATP = CTP + ADP + phosphate + 2 H(+) [RHEA:16597]

Pathway: CTP biosynthesis via de novo pathway (pyrimidine metabolism) in Erythrobacter neustonensis.
